Organism: Syncephalastrum racemosum. Proteins placed by automatic annotation (unreviewed entries).

Sub-pathway: phosphatidylglycerol from CDP-diacylglycerol
Step 1 of 2: CDP-diacylglycerol--glycerol-3-phosphate 1-phosphatidyltransferase (EC 2.7.8.5). Genes: BCR43DRAFT_483288 (A0A1X2HV08)
  a CDP-1,2-diacyl-sn-glycerol + sn-glycerol 3-phosphate = a 1,2-diacyl-sn-glycero-3-phospho-(1'-sn-glycero-3'-phosphate) + CMP + H(+) [RHEA:12593]

Pathway: phosphatidylglycerol biosynthesis (phospholipid metabolism) in Syncephalastrum racemosum.
